Organism: Drosophila melanogaster

Ligands in cell-cell communication lists:
Bsg: listed by FlyPhoneDB2; other; moderate rank; prediction
Cam (Calmodulin): listed by FlyPhoneDB2; other; moderate rank; prediction
Hasp: listed by FlyPhoneDB2; other; moderate rank; prediction
Spn100A: listed by FlyPhoneDB2; other; moderate rank; prediction
Spn27A (Serine protease inhibitor 27A): listed by FlyPhoneDB2; other; moderate rank; prediction
Spn28Dc (Serine protease inhibitor 28Dc): listed by FlyPhoneDB2; other; moderate rank; prediction
Spn38F: listed by FlyPhoneDB2; other; moderate rank; prediction
Spn42Da: listed by FlyPhoneDB2; other; moderate rank; prediction
Spn42Db: listed by FlyPhoneDB2; other; moderate rank; prediction
Spn53F: listed by FlyPhoneDB2; other; moderate rank; prediction
Spn55B: listed by FlyPhoneDB2; other; moderate rank; prediction
Spn88Ea (Serine protease inhibitor 88Ea): listed by FlyPhoneDB2; other; moderate rank; prediction
Spn88Eb: listed by FlyPhoneDB2; other; moderate rank; prediction

Receptor: CG9095